MapMan bin: RNA biosynthesis > DNA-dependent RNA polymerase (Pol) complexes > Pol V catalytic components
Species: Cenchrus purpureus
Database: MapMan bin assignment (PLAZA 5.0)
Identifier: 15.1.5
Parent bin: RNA biosynthesis > DNA-dependent RNA polymerase (Pol) complexes
Child terms with annotated genes: RNA biosynthesis > DNA-dependent RNA polymerase (Pol) complexes > Pol V catalytic components > subunit 1 (3); RNA biosynthesis > DNA-dependent RNA polymerase (Pol) complexes > Pol V catalytic components > subunit 2 (4)

RNA biosynthesis > DNA-dependent RNA polymerase (Pol) complexes > Pol V catalytic components > subunit 1 (3):
GWHGAORA062066, GWHGAORA022574, GWHGAORA062050

RNA biosynthesis > DNA-dependent RNA polymerase (Pol) complexes > Pol V catalytic components > subunit 2 (4):
GWHGAORA035964, GWHGAORA063330, GWHGAORA012966, GWHGAORA021115
